One subsystem of EMBL GEMs Enterococcus devriesei DSM 22802, a genome-scale metabolic model of Enterococcus devriesei DSM 22802: 3 reactions and 5 genes.
The model file names no subsystems; reactions are grouped by the subsystem or pathway that their identifiers have in BiGG, VMH, KEGG or MetaCyc, so a group may be only a fragment of its pathway.

1. Malic enzyme (NAD), EC 1.1.1.39
   L-Malate + NAD+ -> CO2 + NADH + Pyruvate  (cytosol)
   Genes: ACWOEV_RS03115 [WP_071861834_1] or ACWOEV_RS04185 [WP_071862025_1] or ACWOEV_RS09115 [WP_071863064_1] or ACWOEV_RS02630 [WP_071863151_1]

2. Malic enzyme (NADP), EC 1.1.1.40
   L-Malate + NADP+ -> CO2 + NADPH + Pyruvate  (cytosol)
   Genes: ACWOEV_RS02630 [WP_071863151_1]

3. Inorganic diphosphatase, EC 3.6.1.1
   H2O + Diphosphate -> H+ + 2 Phosphate  (cytosol)
   Genes: ACWOEV_RS07135 [WP_071861216_1]

Subsystem: Anaplerotic Reactions